A KEGG organism pathway
Organism: Eshraghiella crossota (Prokaryotes > Bacteria > Clostridia > Eshraghiella)
Derived from the reference map by orthology, which does not show that the pathway is active here.

[Reaction sequence 1 (genes listed for only part of it)]
Step 1: D-Glucose 1-phosphate => UDP-glucose. Reaction R00289. No gene is listed for this step.
Step 2: UDP-glucose => Amylose. Reaction R00292. No gene is listed for this step.
Step 3: From the substrate of step 1: D-Glucose 1-phosphate => ADP-glucose. ATP + D-Glucose 1-phosphate <=> Diphosphate + ADP-glucose (R00948, EC 2.7.7.27). Catalysed by glucose-1-phosphate adenylyltransferase: glgD (NQ527_11510), NQ527_11515.
Step 4: ADP-glucose => Amylose. ADP-glucose + Amylose <=> ADP + Amylose (R02421, EC 2.4.1.21). Catalysed by starch synthase: glgA (NQ527_07270).
Step 5: Amylose <=> Starch (R02110, EC 2.4.1.18). Catalysed by 1,4-alpha-glucan branching enzyme: glgB (NQ527_00160), glgB (NQ527_01355).

[Reaction sequence 2]
Step 1: Starch => D-Glucose 1-phosphate. Starch + Orthophosphate <=> Amylose + D-Glucose 1-phosphate (R02111, EC 2.4.1.1). Catalysed by glycogen phosphorylase: NQ527_00865, NQ527_07790; 4-alpha-glucanotransferase: malQ (NQ527_11415); pullulanase: pulA (NQ527_09660).
Step 2: D-Glucose 1-phosphate <=> D-Glucose 6-phosphate (R08639, EC 5.4.2.2). Catalysed by phosphoglucomutase: NQ527_03950.

[Further reactions]
- D-Glucose 1-phosphate => CDP-glucose. CTP + D-Glucose 1-phosphate <=> Diphosphate + CDP-glucose (R00956, EC 2.7.7.33). Catalysed by glucose-1-phosphate cytidylyltransferase: rfbF (NQ527_11245).
- D-Glucose => D-Glucose 6-phosphate. ATP + D-Glucose <=> ADP + D-Glucose 6-phosphate (R00299, EC 2.7.1.2). Catalysed by glucokinase: NQ527_02670.
- D-Glucose 6-phosphate <=> D-Fructose 6-phosphate (R00771, EC 5.3.1.9). Catalysed by glucose-6-phosphate isomerase: NQ527_00285.
- Maltose => D-Glucose. Maltose + H2O <=> 2 D-Glucose (R00028, EC 3.2.1.20). Catalysed by alpha-glucosidase: NQ527_01385.
- Maltose => D-Glucose + Amylose. Amylose + n D-Glucose <=> n Maltose (R05196, EC 2.4.1.25). Catalysed by 4-alpha-glucanotransferase: malQ.
- Sucrose => D-Glucose + D-Fructose. Sucrose + H2O <=> D-Fructose + D-Glucose (R00801, EC 3.2.1.20). Catalysed by alpha-glucosidase: NQ527_01385.

The pathway described above: Starch and sucrose metabolism - Eshraghiella crossota
KEGG pathway bcro00500
Class: Metabolism > Carbohydrate metabolism

[Modules complete in this genome]
- Glycogen degradation, glycogen => glucose-6P (M00855)
- Glycogen biosynthesis, glucose-1P => glycogen/starch (M00854)
